L-arginine biosynthesis in Alistipes shahii WAL 8301

Class: Amino-acid biosynthesis. Proteins placed by automatic annotation (unreviewed entries).

Sub-pathway: N(2)-acetyl-L-ornithine from L-glutamate
Step 2 of 4: acetylglutamate kinase (EC 2.7.2.8). Genes: argB (AL1_17550, D4IMH4)
  N-acetyl-L-glutamate + ATP = N-acetyl-L-glutamyl 5-phosphate + ADP [RHEA:14629]
Step 3 of 4: N-acetyl-gamma-glutamyl-phosphate reductase (EC 1.2.1.38). Genes: argC (AL1_17580, D4IMH7)
  N-acetyl-L-glutamate 5-semialdehyde + phosphate + NADP(+) = N-acetyl-L-glutamyl 5-phosphate + NADPH + H(+) [RHEA:21588]

Sub-pathway: carbamoyl phosphate from bicarbonate
Step 1 of 1: carbamoyl-phosphate synthase (glutamine-hydrolyzing) (EC 6.3.5.5). Genes: carA (AL1_30900, D4IQG6)
  hydrogencarbonate + L-glutamine + 2 ATP + H2O = carbamoyl phosphate + L-glutamate + 2 ADP + phosphate + 2 H(+) [RHEA:18633]
  L-glutamine + H2O = L-glutamate + NH4(+) [RHEA:15889]
Step 1 of 1: carbamoyl-phosphate synthase (glutamine-hydrolyzing) (EC 6.3.5.5); carbamoyl-phosphate synthase (ammonia) (EC 6.3.4.16). Genes: carB (AL1_30890, D4IQG5)
  hydrogencarbonate + L-glutamine + 2 ATP + H2O = carbamoyl phosphate + L-glutamate + 2 ADP + phosphate + 2 H(+) [RHEA:18633]
  hydrogencarbonate + NH4(+) + 2 ATP = carbamoyl phosphate + 2 ADP + phosphate + 2 H(+) [RHEA:18029]

Sub-pathway: L-arginine from L-ornithine and carbamoyl phosphate
Step 3 of 3: argininosuccinate lyase (EC 4.3.2.1). Genes: argH (AL1_17530, D4IMH3)
  2-(N(omega)-L-arginino)succinate = fumarate + L-arginine [RHEA:24020]

Not placed at a step:
Member: N-succinylornithine carbamoyltransferase (EC 2.1.3.11). Genes: argF' (AL1_17560, D4IMH5)
  N(2)-succinyl-L-ornithine + carbamoyl phosphate = N(2)-succinyl-L-citrulline + phosphate + H(+) [RHEA:25884]
Other members. Genes: AL1_17590 (D4IMH8)
